5-phospho-alpha-D-ribose 1-diphosphate biosynthesis in Helicobacter cetorum MIT 00-7128

Class: Metabolic intermediate biosynthesis. Proteins placed by automatic annotation (unreviewed entries).

Sub-pathway: 5-phospho-alpha-D-ribose 1-diphosphate from D-ribose 5-phosphate (route I)
Step 1 of 1: ribose-phosphate diphosphokinase (EC 2.7.6.1). Genes: prs (HCW_04770, I0EMQ2)
  D-ribose 5-phosphate + ATP = 5-phospho-alpha-D-ribose 1-diphosphate + AMP + H(+) [RHEA:15609]

Not placed at a step:
Member: phosphopentomutase (EC 5.4.2.7). Genes: deoB (HCW_03990, I0EMA2)
  alpha-D-ribose 1-phosphate = D-ribose 5-phosphate [RHEA:18793]
  2-deoxy-alpha-D-ribose 1-phosphate = 2-deoxy-D-ribose 5-phosphate [RHEA:27658]
